Protein biosynthesis > translation initiation > mRNA loading > mRNA unwinding factor (eIF4A)
Marchantia polymorpha, MapMan bin assignment (MapMan store resource 538)

Identifier: 17.3.2.1
Parent bin: Protein biosynthesis > translation initiation > mRNA loading

Genes assigned to this bin (1):
- mapoly0075s0037
